A KEGG organism pathway
Organism: Prodigiosinella confusarubida ATCC 39006 (Prokaryotes > Bacteria > Enterobacteria > Prodigiosinella)
Derived from the reference map by orthology, which does not show that the pathway is active here.

Reaction sequence 1:
1) D-Galactose <=> alpha-D-Galactose (R10619, EC 5.1.3.3). Catalysed by aldose 1-epimerase: galM (CWC46_17955).
2) alpha-D-Galactose => alpha-D-Galactose 1-phosphate. ATP + alpha-D-Galactose <=> ADP + alpha-D-Galactose 1-phosphate (R01092, EC 2.7.1.6). Catalysed by galactokinase: CWC46_17950.
3) alpha-D-Galactose 1-phosphate + UDP-glucose <=> UDP-alpha-D-galactose + D-Glucose 1-phosphate. UDP-glucose + alpha-D-Galactose 1-phosphate <=> D-Glucose 1-phosphate + UDP-alpha-D-galactose (R00955, EC 2.7.7.12). Catalysed by UDPglucose--hexose-1-phosphate uridylyltransferase: CWC46_17945.
4) UDP-alpha-D-galactose <=> UDP-glucose. UDP-glucose <=> UDP-alpha-D-galactose (R00291, EC 5.1.3.2). Catalysed by UDP-glucose 4-epimerase: galE (CWC46_17940).

Further reactions:
- D-Tagatose 6-phosphate <=> D-Tagatose 1,6-bisphosphate. D-Tagatose 6-phosphate + ATP <=> D-Tagatose 1,6-bisphosphate + ADP (R03236, EC 2.7.1.11). Catalysed by 6-phosphofructokinase 1: pfkA (CWC46_03485); 6-phosphofructokinase 2: CWC46_17680.
- D-Tagatose 6-phosphate <=> D-Tagatose 1,6-bisphosphate. CTP + D-Tagatose 6-phosphate <=> CDP + D-Tagatose 1,6-bisphosphate (R03237, EC 2.7.1.11). Catalysed by 6-phosphofructokinase 1: pfkA; 6-phosphofructokinase 2: CWC46_17680.
- D-Tagatose 6-phosphate <=> D-Tagatose 1,6-bisphosphate. UTP + D-Tagatose 6-phosphate <=> UDP + D-Tagatose 1,6-bisphosphate (R03238, EC 2.7.1.11). Catalysed by 6-phosphofructokinase 1: pfkA; 6-phosphofructokinase 2: CWC46_17680.
- D-Tagatose 6-phosphate <=> D-Tagatose 1,6-bisphosphate. ITP + D-Tagatose 6-phosphate <=> IDP + D-Tagatose 1,6-bisphosphate (R03239, EC 2.7.1.11). Catalysed by 6-phosphofructokinase 1: pfkA; 6-phosphofructokinase 2: CWC46_17680.
- alpha-D-Glucose <=> alpha-D-Glucose 6-phosphate. ATP + alpha-D-Glucose <=> ADP + alpha-D-Glucose 6-phosphate (R01786, EC 2.7.1.2). Catalysed by glucokinase: CWC46_01620.
- Galactan => D-Galactose. Galactan + H2O <=> D-Galactose + Galactan (R01105, EC 3.2.1.23). Catalysed by beta-galactosidase: CWC46_10970.
- alpha-D-Galactosyl-(1->3)-1D-myo-inositol <=> D-Galactose + myo-Inositol. alpha-D-Galactosyl-(1->3)-1D-myo-inositol + H2O <=> myo-Inositol + D-Galactose (R01194, EC 3.2.1.22). Catalysed by alpha-galactosidase: CWC46_17135.
- Raffinose => Sucrose. Raffinose + H2O <=> D-Galactose + Sucrose (R01103, EC 3.2.1.22). Catalysed by alpha-galactosidase: CWC46_17135.
- Sucrose => D-Glucose + D-Fructose. Sucrose + H2O <=> D-Fructose + D-Glucose (R00801, EC 3.2.1.20, 3.2.1.26). Catalysed by alpha-glucosidase: CWC46_11875; beta-fructofuranosidase: CWC46_05025.
- Raffinose => Melibiose. Raffinose + H2O <=> Melibiose + D-Fructose (R02410, EC 3.2.1.26). Catalysed by beta-fructofuranosidase: CWC46_05025.
- Melibiose => D-Galactose + D-Glucose. Melibiose + H2O <=> D-Galactose + D-Glucose (R01101, EC 3.2.1.22). Catalysed by alpha-galactosidase: CWC46_17135.
- Stachyose => D-Galactose + Raffinose. Stachyose + H2O <=> Raffinose + D-Galactose (R03634, EC 3.2.1.22). Catalysed by alpha-galactosidase: CWC46_17135.
- Stachyose => D-Gal alpha 1->6D-Gal alpha 1->6D-Glucose. Stachyose + H2O <=> D-Gal alpha 1->6D-Gal alpha 1->6D-Glucose + D-Fructose (R03635, EC 3.2.1.26). Catalysed by beta-fructofuranosidase: CWC46_05025.
- D-Gal alpha 1->6D-Gal alpha 1->6D-Glucose => Melibiose + D-Galactose. D-Gal alpha 1->6D-Gal alpha 1->6D-Glucose + H2O <=> D-Galactose + Melibiose (R05549, EC 3.2.1.22). Catalysed by alpha-galactosidase: CWC46_17135.
- D-Glucose 1-phosphate <=> UDP-glucose. UTP + D-Glucose 1-phosphate <=> Diphosphate + UDP-glucose (R00289, EC 2.7.7.9). Catalysed by UTP--glucose-1-phosphate uridylyltransferase: galU (CWC46_13960), CWC46_17850.
- D-Glucose 1-phosphate <=> alpha-D-Glucose 6-phosphate (R00959, EC 5.4.2.2). Catalysed by phosphoglucomutase: CWC46_18195.
- 3-beta-D-Galactosyl-sn-glycerol <=> Glycerol + D-Galactose. 3-beta-D-Galactosyl-sn-glycerol + H2O <=> D-Galactose + Glycerol (R01104, EC 3.2.1.22). Catalysed by alpha-galactosidase: CWC46_17135.
- Epimelibiose <=> D-Mannose + D-Galactose. Epimelibiose + H2O <=> D-Mannose + D-Galactose (R01329, EC 3.2.1.22). Catalysed by alpha-galactosidase: CWC46_17135.
- Melibiitol <=> D-Sorbitol + D-Galactose. Melibiitol + H2O <=> D-Sorbitol + D-Galactose (R02926, EC 3.2.1.22). Catalysed by alpha-galactosidase: CWC46_17135.

Compounds on the reference map, across all species:
UDP-glucose; D-Glucose; UDP-alpha-D-galactose; D-Fructose 6-phosphate; Sucrose; D-Fructose; D-Glucose 1-phosphate; Glycerone phosphate; Glycerol; D-Glyceraldehyde 3-phosphate; D-Galactose; myo-Inositol; D-Mannose; Lactose; alpha-D-Glucose; alpha-D-Galactose 1-phosphate; Raffinose; D-Glyceraldehyde; alpha-D-Glucose 6-phosphate; D-Sorbitol; D-Tagatose; D-Galactonate; alpha-D-Galactose; D-Tagatose 6-phosphate; D-Galactose 6-phosphate; N-Acetyl-D-galactosamine; 2-Dehydro-3-deoxy-D-galactonate; alpha-D-Galactosyl-(1->3)-1D-myo-inositol; 2-Dehydro-3-deoxy-6-phospho-D-galactonate; Stachyose; Galactitol; D-Galactosamine; D-Galactono-1,5-lactone; D-Galactono-1,4-lactone; UDP-alpha-D-galactofuranose; D-Tagatose 1,6-bisphosphate; Lactose 6'-phosphate; Melibiitol; Epimelibiose; 3-beta-D-Galactosyl-sn-glycerol; Melibiose; D-Gal alpha 1->6D-Gal alpha 1->6D-Glucose; Galactan; Galactitol 1-phosphate; N-Acetyl-D-galactosamine 6-phosphate; D-Galactosamine 6-phosphate

Name of this pathway: Galactose metabolism - Prodigiosinella confusarubida ATCC 39006
KEGG pathway serq00052
Class: Metabolism > Carbohydrate metabolism

Modules complete in this genome:
- Galactose degradation, Leloir pathway, galactose => alpha-D-glucose-1P (M00632)
- UDP-Gal biosynthesis, Gal => UDP-Gal (M00554)

Related pathways:
- Glycolysis / Gluconeogenesis; Pentose phosphate pathway; Pentose and glucuronate interconversions; Fructose and mannose metabolism; Amino sugar and nucleotide sugar metabolism
